# Amino acid metabolism > degradation > proline > proline dehydrogenase

Organism: Hordeum vulgare
Source: MapMan bin assignment (PLAZA 5.0)

Genes assigned to this bin (1):
- Horvu_MOREX_1H01G340000

Identifier: 4.2.3.1
Parent bin: Amino acid metabolism > degradation > proline
